One subsystem of Path2Models BMID000000141392, a genome-scale metabolic model of Trichoplax adhaerens: 86 reactions and 108 genes.
The model assigns no subsystems; reactions are grouped by the KEGG pathway of their KEGG reaction, so a group may be only a fragment of its pathway. Arrows are two-way because the pipeline did not curate directions.

- pyruvate + ATP ⇌ H(+) + ADP + phosphoenolpyruvate in the intracellular. ATP:pyruvate 2-O-phosphotransferase (EC 2.7.1.40), encoded by TRIADDRAFT_35480 or TRIADDRAFT_49508 or TRIADDRAFT_50304 or TRIADDRAFT_51403 or TRIADDRAFT_58087. KEGG R00200.
- H(+) + pyruvate + GTP ⇌ H(+) + GDP(2-) + phosphoenolpyruvate in the intracellular. GTP:pyruvate 2-O-phosphotransferase (EC 2.7.1.40), encoded by TRIADDRAFT_35480 or TRIADDRAFT_49508 or TRIADDRAFT_50304 or TRIADDRAFT_51403 or TRIADDRAFT_58087. KEGG R00430.
- thioredoxin + GDP(2-) ⇌ thioredoxin disulfide + H2O + dGDP in the intracellular. 2'-Deoxyguanosine 5'-diphosphate:oxidized-thioredoxin 2'-oxidoreductase (EC 1.17.4.1), encoded by TRIADDRAFT_50804. KEGG R02019.
- dGDP + ADP ⇌ ATP + dGMP(2-) in the intracellular. ATP:dGMP phosphotransferase (EC 2.7.4.12, 2.7.4.8), encoded by TRIADDRAFT_50000. KEGG R02090.
- H2O + dGMP(2-) ⇌ 2'-deoxyguanosine + phosphate in the intracellular. 2'-Deoxyguanosine 5'-monophosphate phosphohydrolase (EC 3.1.3.2, 3.1.3.31, 3.1.3.5, 3.1.3.6, 3.6.1.11), encoded by TRIADDRAFT_31844 or TRIADDRAFT_33290 or TRIADDRAFT_64353. KEGG R01968.
- guanine + 2-deoxy-alpha-D-ribose 1-phosphate(2-) ⇌ 2'-deoxyguanosine + phosphate in the intracellular. Deoxyguanosine:orthophosphate ribosyltransferase (EC 2.4.2.1, 2.4.2.4), encoded by TRIADDRAFT_55525. KEGG R01969.
- H(+) + dGMP(2-) + ADP ⇌ ATP + 2'-deoxyguanosine in the intracellular. ATP:deoxyguanosine 5'-phosphotransferase (EC 2.7.1.113, 2.7.1.74), encoded by TRIADDRAFT_31844 or TRIADDRAFT_33290 or TRIADDRAFT_64353. KEGG R01967.
- H2O + dGTP(3-) ⇌ H(+) + diphosphate(3-) + dGMP(2-) in the intracellular. 2'-Deoxyguanosine 5'-triphosphate diphosphohydrolase (EC 3.5.4.25, 3.6.1.-, 3.6.1.19, 3.6.1.23, 3.6.1.55, 3.6.1.56), encoded by TRIADDRAFT_21568. KEGG R01855.
- H2O + L-glutamine zwitterion + 5-phosphoribosyl diphosphate ⇌ diphosphate(3-) + 5-phosphonato-D-ribosylaminium(1-) + L-glutamate in the intracellular. 5-phosphoribosylamine:diphosphate phospho-alpha-D-ribosyltransferase (glutamate-amidating) (EC 2.4.2.14), encoded by TRIADDRAFT_25641. KEGG R01072.
- H2O + 5'-xanthylate(2-) + ATP + L-glutamine zwitterion ⇌ 2 H(+) + diphosphate(3-) + GMP(3-) + AMP + L-glutamate in the intracellular. Xanthosine-5'-phosphate:L-glutamine amido-ligase (AMP-forming) (EC 6.3.4.1, 6.3.5.2), encoded by TRIADDRAFT_26341. KEGG R01231.
- H2O + ATP + L-glutamine zwitterion + N(2)-formyl-N(1)-(5-phospho-D-ribosyl)glycinamide(2-) ⇌ H(+) + 2-(Formamido)-N1-(5-prime-phosphoribosyl)acetamidine + ADP + L-glutamate + phosphate in the intracellular. 5'-Phosphoribosylformylglycinamide:L-glutamine amido-ligase (ADP-forming) (EC 6.3.5.3), encoded by TRIADDRAFT_56338. KEGG R04463.
- H(+) + ATP + 2-(Formamido)-N1-(5-prime-phosphoribosyl)acetamidine ⇌ H(+) + 5-amino-1-(5-phosphonato-D-ribosyl)imidazol-3-ium + ADP + phosphate in the intracellular. 2-(Formamido)-N1-(5-phosphoribosyl)acetamidine cyclo-ligase (ADP-forming) (EC 6.3.3.1), encoded by TRIADDRAFT_61620. KEGG R04208.
- 2 H(+) + 5-amino-1-(5-phosphonato-D-ribosyl)imidazole-4-carboxylate ⇌ CO(2) + 5-amino-1-(5-phosphonato-D-ribosyl)imidazol-3-ium in the intracellular. 1-(5-phospho-D-ribosyl)-5-amino-4-imidazolecarboxylate carboxy-lyase (EC 4.1.1.21), encoded by TRIADDRAFT_56870. KEGG R04209.
- 2 H(+) + GMP(3-) + NADPH ⇌ IMP(2-) + NH4(+) + NADP(+) in the intracellular. inosine-5'-phosphate:NADP+ oxidoreductase (aminating) (EC 1.6.6.8, 1.7.1.7), encoded by TRIADDRAFT_63276. KEGG R01134.
- H(+) + IMP(2-) + L-aspartate(1-) + GTP ⇌ 2 H(+) + GDP(2-) + N(6)-(1,2-dicarboxylatoethyl)-AMP(4-) + phosphate in the intracellular. IMP:L-aspartate ligase (GDP-forming) (EC 6.3.4.4), encoded by TRIADDRAFT_26635. KEGG R01135.
- AMP + fumarate(2-) ⇌ N(6)-(1,2-dicarboxylatoethyl)-AMP(4-) in the intracellular. N6-(1,2-dicarboxyethyl)AMP AMP-lyase (fumarate-forming) (EC 4.3.2.2), encoded by TRIADDRAFT_20946. KEGG R01083.
- H2O + GDP(2-) ⇌ H(+) + GMP(3-) + phosphate in the intracellular. GDP phosphohydrolase (EC 3.6.1.42, 3.6.1.5, 3.6.1.6), encoded by TRIADDRAFT_21256 or TRIADDRAFT_32564 or TRIADDRAFT_61888. KEGG R00328.
- 2 H(+) + diphosphate(3-) + GMP(3-) + AMP ⇌ NH4(+) + 5'-xanthylate(2-) + ATP in the intracellular. Xanthosine-5'-phosphate:ammonia ligase (AMP-forming) (EC 6.3.4.1, 6.3.5.2), encoded by TRIADDRAFT_26341. KEGG R01230.
- H(+) + AMP + H2O ⇌ IMP(2-) + NH4(+) in the intracellular. AMP aminohydrolase (EC 3.5.4.17, 3.5.4.6), encoded by TRIADDRAFT_51147. KEGG R00181.
- inosine + phosphate ⇌ IMP(2-) + H2O in the intracellular. Inosine 5'-monophosphate phosphohydrolase (EC 3.1.3.1, 3.1.3.31, 3.1.3.5), encoded by TRIADDRAFT_31844 or TRIADDRAFT_33290 or TRIADDRAFT_64353. KEGG R01126.
- H(+) + NADH(2-) + 5'-xanthylate(2-) ⇌ IMP(2-) + H2O + NAD(+) in the intracellular. IMP:NAD+ oxidoreductase (EC 1.1.1.205), encoded by TRIADDRAFT_50297. KEGG R01130.
- H2O + ITP(3-) ⇌ H(+) + diphosphate(3-) + IMP(2-) in the intracellular. Inosine 5'-triphosphate pyrophosphohydrolase (EC 3.6.1.-, 3.6.1.19, 3.6.1.8), encoded by TRIADDRAFT_21568. KEGG R00720.
- H2O + IDP ⇌ H(+) + IMP(2-) + phosphate in the intracellular. IDP phosphohydrolase (EC 3.1.3.2, 3.1.3.31, 3.6.1.15, 3.6.1.42, 3.6.1.5, 3.6.1.6, 3.6.1.9, 3.6.4.9), encoded by TRIADDRAFT_21256 or TRIADDRAFT_32564 or TRIADDRAFT_61888. KEGG R00961.
- IMP(2-) + H2O ⇌ 5-formamido-1-(5-phospho-D-ribosyl)imidazole-4-carboxamide(2-) in the intracellular. IMP 1,2-hydrolase (decyclizing) (EC 2.1.2.3, 3.5.4.10), encoded by TRIADDRAFT_60868. KEGG R01127.
- 10-formyltetrahydrofolate(2-) + 5-amino-1-(5-phospho-D-ribosyl)imidazole-4-carboxamide(2-) ⇌ 5-formamido-1-(5-phospho-D-ribosyl)imidazole-4-carboxamide(2-) + (6S)-5,6,7,8-tetrahydrofolate in the intracellular. 10-Formyltetrahydrofolate:5'-phosphoribosyl-5-amino-4-imidazolecarboxamide formyltransferase (EC 2.1.2.3), encoded by TRIADDRAFT_60868 or TRIADDRAFT_49681 or TRIADDRAFT_61620. KEGG R04560.
- ATP + 5-amino-1-(5-phospho-D-ribosyl)imidazole-4-carboxamide(2-) + formate ⇌ 5-formamido-1-(5-phospho-D-ribosyl)imidazole-4-carboxamide(2-) + ADP + phosphate in the intracellular. 5-formaminoimidazole-4-carboxamide-1-beta-D-ribofuranosyl 5'-monophosphate synthetase (EC 6.3.4.-), encoded by TRIADDRAFT_60868. KEGG R06975.
- H(+) + N(2)-formyl-N(1)-(5-phospho-D-ribosyl)glycinamide(2-) + (6S)-5,6,7,8-tetrahydrofolate ⇌ 10-formyltetrahydrofolate(2-) + N(1)-(5-phospho-D-ribosyl)glycinamide(1-) in the intracellular. 10-Formyltetrahydrofolate:5'-phosphoribosylglycinamide formyltransferase (EC 2.1.2.2), encoded by TRIADDRAFT_61620 or TRIADDRAFT_49681 or TRIADDRAFT_60868. KEGG R04325.
- H(+) + N(1)-(5-phospho-D-ribosyl)glycinamide(1-) + ADP + phosphate ⇌ glycine + ATP + 5-phosphonato-D-ribosylaminium(1-) in the intracellular. 5-Phospho-D-ribosylamine:glycine ligase (ADP-forming) (EC 6.3.4.13), encoded by TRIADDRAFT_61620. KEGG R04144.
- ATP ⇌ diphosphate(3-) + 3',5'-cyclic AMP(1-) in the intracellular. ATP diphosphate-lyase (cyclizing; 3',5'-cyclic-AMP-forming) (EC 4.6.1.1), encoded by TRIADDRAFT_21914 or TRIADDRAFT_31746 or TRIADDRAFT_58375 or TRIADDRAFT_61887. KEGG R00089.
- H2O + 3',5'-cyclic AMP(1-) ⇌ H(+) + AMP in the intracellular. adenosine 3',5'-phosphate 5'-nucleotidohydrolase (EC 3.1.4.17, 3.1.4.53), encoded by TRIADDRAFT_10459 or TRIADDRAFT_21752 or TRIADDRAFT_22319 or TRIADDRAFT_23032 or TRIADDRAFT_50458 or TRIADDRAFT_54830 or TRIADDRAFT_57919. KEGG R00191.
- ATP + A 3'-phosphopolynucleotide ⇌ diphosphate(3-) + A 3'-phosphopolynucleotide in the intracellular. ATP:polynucleotide adenylyltransferase (EC 2.7.7.19, 2.7.7.48, 2.7.7.6), encoded by TRIADDRAFT_18503 or TRIADDRAFT_19600 or TRIADDRAFT_24132 or TRIADDRAFT_26289 or TRIADDRAFT_26370 or TRIADDRAFT_27970 or TRIADDRAFT_28961 or TRIADDRAFT_30263 or TRIADDRAFT_38029 or TRIADDRAFT_49721 or TRIADDRAFT_50378 or TRIADDRAFT_50973 or TRIADDRAFT_51662 or TRIADDRAFT_51663 or TRIADDRAFT_51936 or TRIADDRAFT_52872 or TRIADDRAFT_53108 or TRIADDRAFT_53335 or TRIADDRAFT_54190 or TRIADDRAFT_54553 or TRIADDRAFT_55877 or TRIADDRAFT_55878 or TRIADDRAFT_56007 or TRIADDRAFT_58512 or TRIADDRAFT_59063 or TRIADDRAFT_59462 or TRIADDRAFT_59743 or TRIADDRAFT_60982 or TRIADDRAFT_64180. KEGG R00435.
- A 3'-phosphopolynucleotide + phosphate ⇌ A 3'-phosphopolynucleotide + ADP in the intracellular. polyribonucleotide:phosphate adenylyltransferase (EC 2.7.7.8), encoded by TRIADDRAFT_57060. KEGG R00437.
- A 3'-phosphopolynucleotide + phosphate ⇌ GDP(2-) + A 3'-phosphopolynucleotide in the intracellular. polyribonucleotide:phosphate guanylyltransferase (EC 2.7.7.8), encoded by TRIADDRAFT_57060. KEGG R00439.
- A 3'-phosphopolynucleotide + GTP ⇌ diphosphate(3-) + A 3'-phosphopolynucleotide in the intracellular. GTP:RNA guanylyltransferase (DNA-directed) (EC 2.7.7.48, 2.7.7.6), encoded by TRIADDRAFT_18503 or TRIADDRAFT_19600 or TRIADDRAFT_24132 or TRIADDRAFT_26289 or TRIADDRAFT_26370 or TRIADDRAFT_27970 or TRIADDRAFT_28961 or TRIADDRAFT_30263 or TRIADDRAFT_38029 or TRIADDRAFT_49721 or TRIADDRAFT_50378 or TRIADDRAFT_50973 or TRIADDRAFT_51662 or TRIADDRAFT_51663 or TRIADDRAFT_51936 or TRIADDRAFT_52872 or TRIADDRAFT_53108 or TRIADDRAFT_53335 or TRIADDRAFT_54190 or TRIADDRAFT_54553 or TRIADDRAFT_55877 or TRIADDRAFT_55878 or TRIADDRAFT_56007 or TRIADDRAFT_58512 or TRIADDRAFT_59063 or TRIADDRAFT_59462 or TRIADDRAFT_59743 or TRIADDRAFT_60982 or TRIADDRAFT_64180. KEGG R00441.
- diphosphate(3-) + DNA ⇌ dATP + DNA in the intracellular. Deoxyadenosine 5'-triphosphate:DNA deoxynucleotidyltransferase (DNA-directed) (EC 2.7.7.7), encoded by TRIADDRAFT_18979 or TRIADDRAFT_26575 or TRIADDRAFT_27613 or TRIADDRAFT_30078 or TRIADDRAFT_49541 or TRIADDRAFT_52194 or TRIADDRAFT_52972 or TRIADDRAFT_56174 or TRIADDRAFT_57222 or TRIADDRAFT_57927 or TRIADDRAFT_34116 or TRIADDRAFT_34124 or TRIADDRAFT_34128 or TRIADDRAFT_60892 or TRIADDRAFT_64268. KEGG R00375.
- ATP + dADP ⇌ dATP + ADP in the intracellular. ATP:dADP phosphotransferase (EC 2.7.4.6), encoded by TRIADDRAFT_49508 or TRIADDRAFT_50304 or TRIADDRAFT_51403 or TRIADDRAFT_58087 or TRIADDRAFT_35480. KEGG R01137.
- pyruvate + dATP ⇌ H(+) + dADP + phosphoenolpyruvate in the intracellular. dATP:pyruvate 2-O-phosphotransferase (EC 2.7.1.40), encoded by TRIADDRAFT_35480 or TRIADDRAFT_49508 or TRIADDRAFT_50304 or TRIADDRAFT_51403 or TRIADDRAFT_58087. KEGG R01138.
- thioredoxin + ADP ⇌ thioredoxin disulfide + H2O + dADP in the intracellular. 2'-Deoxyadenosine 5'-diphosphate:oxidized-thioredoxin 2'-oxidoreductase (EC 1.17.4.1), encoded by TRIADDRAFT_50804. KEGG R02017.
- dADP + ADP ⇌ ATP + dAMP in the intracellular. ATP:dAMP phosphotransferase (EC 2.7.4.11, 2.7.4.3), encoded by TRIADDRAFT_21322 or TRIADDRAFT_50996 or TRIADDRAFT_52831. KEGG R01547.
- H2O + dAMP ⇌ 2'-deoxyadenosine + phosphate in the intracellular. 2'-Deoxyadenosine 5'-monophosphate phosphohydrolase (EC 3.1.3.5), encoded by TRIADDRAFT_31844 or TRIADDRAFT_33290 or TRIADDRAFT_64353. KEGG R02088.
- H(+) + H2O + 2'-deoxyadenosine ⇌ NH4(+) + 2'-deoxyinosine in the intracellular. Deoxyadenosine aminohydrolase (EC 3.5.4.17, 3.5.4.4), encoded by TRIADDRAFT_61081. KEGG R02556.
- hypoxanthine + 2-deoxy-alpha-D-ribose 1-phosphate(2-) ⇌ phosphate + 2'-deoxyinosine in the intracellular. Deoxyinosine:orthophosphate ribosyltransferase (EC 2.4.2.1, 2.4.2.4), encoded by TRIADDRAFT_55525. KEGG R02748.
- H(+) + H2O + adenosine ⇌ NH4(+) + inosine in the intracellular. Adenosine aminohydrolase (EC 3.5.4.4), encoded by TRIADDRAFT_61081. KEGG R01560.
- hypoxanthine + alpha-D-ribose 1-phosphate(2-) ⇌ inosine + phosphate in the intracellular. inosine:phosphate alpha-D-ribosyltransferase (EC 2.4.2.1, 2.4.2.15, 2.4.2.44), encoded by TRIADDRAFT_55525. KEGG R01863.
- H(+) + H2O + guanine ⇌ NH4(+) + 9H-xanthine in the intracellular. Guanine aminohydrolase (EC 3.5.4.3), encoded by TRIADDRAFT_53262. KEGG R01676.
- hydrogen peroxide + 7,9-dihydro-1H-purine-2,6,8(3H)-trione ⇌ 9H-xanthine + H2O + dioxygen in the intracellular. Xanthine:oxygen oxidoreductase (EC 1.17.3.2), encoded by TRIADDRAFT_26553 or TRIADDRAFT_27111. KEGG R02107.
- H2O + hypoxanthine + dioxygen ⇌ 9H-xanthine + hydrogen peroxide in the intracellular. Hypoxanthine:oxygen oxidoreductase (EC 1.17.1.4, 1.17.3.2, 1.2.3.11), encoded by TRIADDRAFT_26553 or TRIADDRAFT_27111. KEGG R01769.
- 9H-xanthine + alpha-D-ribose 1-phosphate(2-) ⇌ xanthosine + phosphate in the intracellular. Xanthosine:orthophosphate ribosyltransferase (EC 2.4.2.-, 2.4.2.1), encoded by TRIADDRAFT_55525. KEGG R02297.
- H2O + 5'-xanthylate(2-) ⇌ xanthosine + phosphate in the intracellular. Xanthosine 5'-phosphate phosphohydrolase (EC 3.1.3.5), encoded by TRIADDRAFT_31844 or TRIADDRAFT_33290 or TRIADDRAFT_64353. KEGG R02719.
- H2O + hypoxanthine + NAD(+) ⇌ H(+) + NADH(2-) + 9H-xanthine in the intracellular. hypoxanthine:NAD+ oxidoreductase (EC 1.1.1.204, 1.17.1.4), encoded by TRIADDRAFT_26553 or TRIADDRAFT_27111. KEGG R01768.
- H(+) + NADH(2-) + 7,9-dihydro-1H-purine-2,6,8(3H)-trione ⇌ 9H-xanthine + H2O + NAD(+) in the intracellular. xanthine:NAD+ oxidoreductase (EC 1.1.1.204, 1.17.1.4), encoded by TRIADDRAFT_26553 or TRIADDRAFT_27111. KEGG R02103.
- adenine + 2-deoxy-alpha-D-ribose 1-phosphate(2-) ⇌ 2'-deoxyadenosine + phosphate in the intracellular. Deoxyadenosine:orthophosphate ribosyltransferase (EC 2.4.2.1, 2.4.2.4), encoded by TRIADDRAFT_55525. KEGG R02557.
- H(+) + dAMP + ADP ⇌ ATP + 2'-deoxyadenosine in the intracellular. ATP:deoxyadenosine 5'-phosphotransferase (EC 2.7.1.74, 2.7.1.76), encoded by TRIADDRAFT_31844 or TRIADDRAFT_33290 or TRIADDRAFT_64353. KEGG R02089.
- pyruvate + dGTP(3-) ⇌ H(+) + dGDP + phosphoenolpyruvate in the intracellular. dGTP:pyruvate 2-O-phosphotransferase (EC 2.7.1.40), encoded by TRIADDRAFT_35480 or TRIADDRAFT_49508 or TRIADDRAFT_50304 or TRIADDRAFT_51403 or TRIADDRAFT_58087. KEGG R01858.
- H(+) + ATP + dGDP ⇌ dGTP(3-) + ADP in the intracellular. ATP:dGDP phosphotransferase (EC 2.7.4.6), encoded by TRIADDRAFT_49508 or TRIADDRAFT_50304 or TRIADDRAFT_51403 or TRIADDRAFT_58087 or TRIADDRAFT_35480. KEGG R01857.
- diphosphate(3-) + DNA ⇌ dGTP(3-) + DNA in the intracellular. Deoxyguanosine 5'-triphosphate:DNA deoxynucleotidyltransferase (DNA-directed) (EC 2.7.7.7), encoded by TRIADDRAFT_18979 or TRIADDRAFT_26575 or TRIADDRAFT_27613 or TRIADDRAFT_30078 or TRIADDRAFT_49541 or TRIADDRAFT_52194 or TRIADDRAFT_52972 or TRIADDRAFT_56174 or TRIADDRAFT_57222 or TRIADDRAFT_57927 or TRIADDRAFT_34116 or TRIADDRAFT_34124 or TRIADDRAFT_34128 or TRIADDRAFT_60892 or TRIADDRAFT_64268. KEGG R00376.
- adenine + 5-phosphoribosyl diphosphate ⇌ diphosphate(3-) + AMP in the intracellular. AMP:diphosphate phospho-D-ribosyltransferase (EC 2.4.2.7, 2.4.2.8), encoded by TRIADDRAFT_23778. KEGG R00190.
- diphosphate(3-) + 3',5'-cyclic GMP(1-) ⇌ GTP in the intracellular. GTP diphosphate-lyase (cyclizing; 3',5'-cyclic-GMP-forming) (EC 4.6.1.1, 4.6.1.2), encoded by TRIADDRAFT_19120 or TRIADDRAFT_24913 or TRIADDRAFT_25423 or TRIADDRAFT_30655 or TRIADDRAFT_56641 or TRIADDRAFT_21914 or TRIADDRAFT_31746 or TRIADDRAFT_58375 or TRIADDRAFT_61887. KEGG R00434.
- H(+) + ATP + sulfate ⇌ diphosphate(3-) + adenosine 5'-phosphosulfate in the intracellular. ATP:sulfate adenylyltransferase (EC 2.7.7.4), encoded by TRIADDRAFT_22394. KEGG R00529.
- H(+) + 3'-phosphoadenosine-5'-phosphosulfate + ADP ⇌ adenosine 5'-phosphosulfate + ATP in the intracellular. ATP:adenylylsulfate 3'-phosphotransferase (EC 2.7.1.25), encoded by TRIADDRAFT_22394 or TRIADDRAFT_59822. KEGG R00509.
- H2O + GTP ⇌ H(+) + diphosphate(3-) + GMP(3-) in the intracellular. GTP diphosphohydrolase (diphosphate-forming) (EC 3.5.4.25, 3.6.1.19, 3.6.1.55, 3.6.1.8, 3.6.1.9), encoded by TRIADDRAFT_21568. KEGG R00426.
- guanosine + phosphate ⇌ GMP(3-) + H2O in the intracellular. Guanosine 5'-monophosphate phosphohydrolase (EC 3.1.3.1, 3.1.3.2, 3.1.3.25, 3.1.3.31, 3.1.3.5, 3.1.3.6, 3.6.1.11), encoded by TRIADDRAFT_31844 or TRIADDRAFT_33290 or TRIADDRAFT_64353. KEGG R01227.
- H(+) + GMP(3-) + ATP ⇌ GDP(2-) + ADP in the intracellular. ATP:GMP phosphotransferase (EC 2.7.4.8), encoded by TRIADDRAFT_50000. KEGG R00332.
- H(+) + GTP + ADP ⇌ ATP + GDP(2-) in the intracellular. ATP:GDP phosphotransferase (EC 2.7.4.6, 2.7.4.8), encoded by TRIADDRAFT_49508 or TRIADDRAFT_50304 or TRIADDRAFT_51403 or TRIADDRAFT_58087 or TRIADDRAFT_35480. KEGG R00330.
- H2O + 3',5'-cyclic GMP(1-) ⇌ H(+) + GMP(3-) in the intracellular. Guanosine 3',5'-cyclic phosphate 5'-nucleotidohydrolase (EC 3.1.4.17, 3.1.4.35), encoded by TRIADDRAFT_10459 or TRIADDRAFT_21752 or TRIADDRAFT_22319 or TRIADDRAFT_23032 or TRIADDRAFT_37845 or TRIADDRAFT_50458 or TRIADDRAFT_54830 or TRIADDRAFT_55920 or TRIADDRAFT_57919. KEGG R01234.
- guanine + 5-phosphoribosyl diphosphate ⇌ diphosphate(3-) + GMP(3-) in the intracellular. GMP:diphosphate 5-phospho-alpha-D-ribosyltransferase (EC 2.4.2.22, 2.4.2.7, 2.4.2.8), encoded by TRIADDRAFT_23778. KEGG R01229.
- H(+) + diphosphate(3-) + 5'-xanthylate(2-) ⇌ XTP(3-) + H2O in the intracellular. XTP pyrophosphohydrolase (EC 3.6.1.-, 3.6.1.19), encoded by TRIADDRAFT_21568. KEGG R02720.
- dITP + H2O ⇌ H(+) + diphosphate(3-) + dIMP in the intracellular. 2'-Deoxyinosine-5'-triphosphate pyrophosphohydrolase (EC 3.6.1.-, 3.6.1.19), encoded by TRIADDRAFT_21568. KEGG R03531.
- 5-phosphoribosyl diphosphate + 5-amino-4-imidazolecarboxyamide ⇌ diphosphate(3-) + 5-amino-1-(5-phospho-D-ribosyl)imidazole-4-carboxamide(2-) in the intracellular. 1-(5'-Phosphoribosyl)-5-amino-4-imidazolecarboxamide:pyrophosphate phosphoribosyltransferase (EC 2.4.2.7), encoded by TRIADDRAFT_23778. KEGG R04378.
- (2S)-2-[5-amino-1-(5-O-phosphonato-beta-D-ribosyl)imidazole-4-carboxamido]succinate ⇌ 5-amino-1-(5-phospho-D-ribosyl)imidazole-4-carboxamide(2-) + fumarate(2-) in the intracellular. 1-(5'-Phosphoribosyl)-5-amino-4-(N-succinocarboxamide)-imidazole AMP-lyase (EC 4.3.2.2), encoded by TRIADDRAFT_20946. KEGG R04559.
- H(+) + AMP + 5-phosphoribosyl diphosphate ⇌ ATP + D-ribose 5-phosphate in the intracellular. ATP:D-ribose-5-phosphate diphosphotransferase (EC 2.7.6.1), encoded by TRIADDRAFT_25357. KEGG R01049.
- alpha-D-ribose 1-phosphate(2-) ⇌ D-ribose 5-phosphate in the intracellular. D-Ribose 1,5-phosphomutase (EC 5.4.2.2, 5.4.2.7), encoded by TRIADDRAFT_26086 or TRIADDRAFT_29275. KEGG R01057.
- H2O + ADP-D-ribose ⇌ 2 H(+) + AMP + D-ribose 5-phosphate in the intracellular. ADP-ribose ribophosphohydrolase (EC 3.6.1.-, 3.6.1.13, 3.6.1.21, 3.6.1.53), encoded by TRIADDRAFT_30196. KEGG R01054.
- H(+) + (2S)-2-[5-amino-1-(5-O-phosphonato-beta-D-ribosyl)imidazole-4-carboxamido]succinate + ADP + phosphate ⇌ ATP + L-aspartate(1-) + 5-amino-1-(5-phosphonato-D-ribosyl)imidazole-4-carboxylate in the intracellular. 1-(5-Phosphoribosyl)-5-amino-4-carboxyimidazole:L-aspartate ligase (ADP-forming) (EC 6.3.2.6), encoded by TRIADDRAFT_56870. KEGG R04591.
- ATP + ADP ⇌ ATP + ADP in the intracellular. ATP:ADP phosphatransferase (EC 2.4.2.12, 2.7.4.6, 3.6.4.10), encoded by TRIADDRAFT_49508 or TRIADDRAFT_50304 or TRIADDRAFT_51403 or TRIADDRAFT_58087 or TRIADDRAFT_35480. KEGG R00124.
- AMP + ATP ⇌ 2 ADP in the intracellular. ATP:AMP phosphotransferase (EC 2.7.4.3), encoded by TRIADDRAFT_21322 or TRIADDRAFT_50996 or TRIADDRAFT_52831. KEGG R00127.
- H(+) + AMP + ADP ⇌ adenosine + ATP in the intracellular. ATP:adenosine 5'-phosphotransferase (EC 2.7.1.20, 2.7.1.74), encoded by TRIADDRAFT_50549 or TRIADDRAFT_31844 or TRIADDRAFT_33290 or TRIADDRAFT_64353. KEGG R00185.
- adenosine + phosphate ⇌ AMP + H2O in the intracellular. Adenosine 5'-monophosphate phosphohydrolase (EC 3.1.3.1, 3.1.3.2, 3.1.3.31, 3.1.3.5, 3.1.3.6, 3.6.1.11, 3.6.1.5, 3.6.1.9), encoded by TRIADDRAFT_31844 or TRIADDRAFT_33290 or TRIADDRAFT_64353 or TRIADDRAFT_50549. KEGG R00183.
- adenosine + phosphate ⇌ adenine + alpha-D-ribose 1-phosphate(2-) in the intracellular. Adenosine:phosphate alpha-D-ribosyltransferase (EC 2.4.2.1, 2.4.2.28), encoded by TRIADDRAFT_55525. KEGG R01561.
- H2O + adenosine ⇌ adenine + beta-D-ribose in the intracellular. Adenosine ribohydrolase (EC 3.2.2.1, 3.2.2.7, 3.2.2.8), encoded by TRIADDRAFT_55525. KEGG R01245.
- guanine + alpha-D-ribose 1-phosphate(2-) ⇌ guanosine + phosphate in the intracellular. guanosine:phosphate alpha-D-ribosyltransferase (EC 2.4.2.1, 2.4.2.15), encoded by TRIADDRAFT_55525. KEGG R02147.
- H(+) + ATP + IDP ⇌ ITP(3-) + ADP in the intracellular. ATP:IDP phosphotransferase (EC 2.7.4.6), encoded by TRIADDRAFT_49508 or TRIADDRAFT_50304 or TRIADDRAFT_51403 or TRIADDRAFT_58087. KEGG R00722.
- H(+) + 5-hydroxy-2-oxo-4-ureido-2,5-dihydro-1H-imidazole-5-carboxylate ⇌ 5-hydroxyisouric acid + H2O in the intracellular. 5-hydroxyisourate amidohydrolase (EC 3.5.2.17), encoded by TRIADDRAFT_35134. KEGG R06601.
- 2 H(+) + guanosine 3',5'-bis(diphosphate) + phosphate ⇌ H(+) + guanosine 3'-diphosphate 5'-triphosphate + H2O in the intracellular. guanosine 3'-diphosphate 5'-triphosphate 5'-phosphohydrolase (EC 3.6.1.11, 3.6.1.40), encoded by TRIADDRAFT_60259. KEGG R03409.
- H2O + 3'-phosphoadenosine-5'-phosphosulfate ⇌ 2 H(+) + adenosine 3',5'-bisphosphate + sulfate in the intracellular. 3'-phosphoadenylyl-sulfate sulfohydrolase (EC 2.8.2.-, 3.6.1.9, 3.6.2.2), encoded by TRIADDRAFT_58865. KEGG R00507.
- dIDP + ATP ⇌ dITP + ADP in the intracellular. ATP:dIDP phosphotransferase (EC 2.7.4.6), encoded by TRIADDRAFT_49508 or TRIADDRAFT_50304 or TRIADDRAFT_51403 or TRIADDRAFT_58087. KEGG R03530.

Subsystem: Purine metabolism